One subsystem of EMBL GEMs Desulfovibrio zosterae DSM 11974, a genome-scale metabolic model of Desulfovibrio zosterae DSM 11974: 10 reactions and 10 genes.
The model file names no subsystems; reactions are grouped by the subsystem or pathway that their identifiers have in BiGG, VMH, KEGG or MetaCyc, so a group may be only a fragment of its pathway.

1. Allantoate amidinohydrolase  reversible, EC 3.5.3.4
   Allantoate + H2O ⇌ (-)-Ureidoglycolate + Urea  (cytosol)
   Genes: WP_084147004.1

2. Histidinol-phosphatase, EC 3.1.3.15
   H2O + L-Histidinol phosphate → L-Histidinol + Phosphate  (cytosol)
   Genes: WP_027722311.1 or WP_027722693.1

3. Histidinol dehydrogenase, EC 1.1.1.23
   H2O + L-Histidinol + 2 NAD+ → 3 H+ + L-Histidine + 2 NADH  (cytosol)
   Genes: WP_027722801.1

4. Phosphoribosylpyrophosphate synthetase, EC 2.7.6.1
   ATP + Alpha-D-Ribose 5-phosphate ⇌ AMP + H+ + 5-Phospho-alpha-D-ribose 1-diphosphate  (cytosol)
   Genes: WP_027721605.1

5. ATP phosphoribosyltransferase, EC 2.4.2.17
   ATP + 5-Phospho-alpha-D-ribose 1-diphosphate → Diphosphate + 1-(5-Phosphoribosyl)-ATP  (cytosol)
   Genes: WP_027720626.1

6. Phosphoribosyl-ATP pyrophosphatase, EC 3.6.1.31
   H2O + 1-(5-Phosphoribosyl)-ATP → H+ + Diphosphate + 1-(5-Phosphoribosyl)-AMP  (cytosol)
   Genes: WP_027720625.1

7. Phosphoribosyl-AMP cyclohydrolase, EC 3.5.4.19
   H2O + 1-(5-Phosphoribosyl)-AMP → 1-(5-Phosphoribosyl)-5-[(5-phosphoribosylamino)methylideneamino]imidazole-4-carboxamide  (cytosol)
   Genes: WP_027720625.1

8. 1-(5-phosphoribosyl)-5-[(5-phosphoribosylamino)methylideneamino)imidazole-4-carboxamide isomerase, EC 5.3.1.16
   1-(5-Phosphoribosyl)-5-[(5-phosphoribosylamino)methylideneamino]imidazole-4-carboxamide ⇌ 5-[(5-phospho-1-deoxyribulos-1-ylamino)methylideneamino]-1-(5-phosphoribosyl)imidazole-4-carboxamide  (cytosol)
   Genes: WP_027722313.1

9. Imidazole-glycerol-3-phosphate synthase, EC 4.1.3.-
   L-Glutamine + 5-[(5-phospho-1-deoxyribulos-1-ylamino)methylideneamino]-1-(5-phosphoribosyl)imidazole-4-carboxamide → 5-Amino-1-(5-Phospho-D-ribosyl)imidazole-4-carboxamide + D-erythro-1-(Imidazol-4-yl)glycerol 3-phosphate + L-Glutamate + H+  (cytosol)
   Genes: WP_027722353.1 or WP_027722354.1 or (WP_027722353.1 and WP_027722354.1)

10. Imidazoleglycerol-phosphate dehydratase, EC 4.2.1.19
   D-erythro-1-(Imidazol-4-yl)glycerol 3-phosphate → H2O + 3-(Imidazol-4-yl)-2-oxopropyl phosphate  (cytosol)
   Genes: WP_027722311.1

Subsystem: Histidine metabolism